EMBL GEMs Leadbetterella byssophila DSM 17132: Transport
Organism: Leadbetterella byssophila DSM 17132
51 reactions and 20 genes.
The model file names no subsystems; reactions are grouped by the subsystem or pathway that their identifiers have in BiGG, VMH, KEGG or MetaCyc, so a group may be only a fragment of its pathway.

1. 2 Phosphoglycolate transport inout via proton symport
   H+ [extracellular space] + 2-Phosphoglycolate [extracellular space] ⇌ 2-Phosphoglycolate [cytosol] + H+ [cytosol]

2. 6 Phospho D gluconate transport inout via proton symport
   H+ [extracellular space] + 6-Phospho-D-gluconate [extracellular space] ⇌ 6-Phospho-D-gluconate [cytosol] + H+ [cytosol]

3. L arabinitol transport via passive diffusion
   L Arabinitol [extracellular space] ⇌ L Arabinitol [cytosol]

4. Adenosine transport in via proton symport
   Adenosine [extracellular space] + H+ [extracellular space] → Adenosine [cytosol] + H+ [cytosol]
   Genes: WP_013409568.1

5. L aspartate reversible transport via proton symport
   L-Aspartate [extracellular space] + H+ [extracellular space] ⇌ L-Aspartate [cytosol] + H+ [cytosol]
   Genes: WP_013408709.1

6. Cadmium transport out via ABC system, EC 3.6.3.46
   ATP [cytosol] + Cadmium [cytosol] + H2O [cytosol] → ADP [cytosol] + H+ [cytosol] + Phosphate [cytosol] + Cadmium [extracellular space]
   Genes: WP_013410265.1

7. Citrate transport in via Mg complex
   Citrate [extracellular space] + H+ [extracellular space] + Magnesium [extracellular space] → Citrate [cytosol] + H+ [cytosol] + Magnesium [cytosol]
   Genes: WP_013407118.1

8. Citrate transport in via Mn complex
   Citrate [extracellular space] + H+ [extracellular space] + Mn2+ [extracellular space] → Citrate [cytosol] + H+ [cytosol] + Mn2+ [cytosol]
   Genes: WP_013407118.1

9. Citrate transport in via Ni complex
   Citrate [extracellular space] + H+ [extracellular space] + Nickel [extracellular space] → Citrate [cytosol] + H+ [cytosol] + Nickel [cytosol]
   Genes: WP_013407118.1

10. Citrate transport in via Ca complex
   Calcium [extracellular space] + Citrate [extracellular space] + H+ [extracellular space] → Calcium [cytosol] + Citrate [cytosol] + H+ [cytosol]
   Genes: WP_013407118.1

11. Citrate transport in via Zn complex
   Citrate [extracellular space] + H+ [extracellular space] + Zinc [extracellular space] → Citrate [cytosol] + H+ [cytosol] + Zinc [cytosol]
   Genes: WP_013407118.1

12. Copper export via ATPase, EC 3.6.3.4
   ATP [cytosol] + Cu2+ [cytosol] + H2O [cytosol] → ADP [cytosol] + H+ [cytosol] + Phosphate [cytosol] + Cu2+ [extracellular space]
   Genes: WP_013407365.1 or WP_013410234.1

13. Cytidine transport in via proton symport
   Cytidine [extracellular space] + H+ [extracellular space] → Cytidine [cytosol] + H+ [cytosol]
   Genes: WP_013409568.1

14. Diacetyl transport out via proton antiport
   H+ [extracellular space] + Diacetyl [cytosol] → H+ [cytosol] + Diacetyl [extracellular space]

15. Dihydroxyacetone transport via facilitated diffusion
   Dihydroxyacetone [extracellular space] ⇌ Dihydroxyacetone [cytosol]

16. Iron (II) transport via ABC system
   ATP [cytosol] + H2O [cytosol] + Fe2+ [extracellular space] → ADP [cytosol] + Fe2+ [cytosol] + H+ [cytosol] + Phosphate [cytosol]
   Genes: WP_013408028.1 or (WP_013408028.1 and WP_013408029.1)

17. Iron  III  dicitrate transport via ABC system
   ATP [cytosol] + H2O [cytosol] + 2 Citrate [extracellular space] + Fe3+ [extracellular space] → ADP [cytosol] + 2 Citrate [cytosol] + Fe3+ [cytosol] + H+ [cytosol] + Phosphate [cytosol]
   Genes: WP_013408519.1

18. Fumarate reversible transport via symport
   Fumarate [extracellular space] + H+ [extracellular space] ⇌ Fumarate [cytosol] + H+ [cytosol]
   Genes: WP_013408596.1

19. D galactose transport in via proton symport
   D-Galactose [extracellular space] + H+ [extracellular space] → D-Galactose [cytosol] + H+ [cytosol]
   Genes: WP_013408066.1

20. Galactitol transport via PEP:Pyr PTS
   Phosphoenolpyruvate [cytosol] + Galactitol [extracellular space] → Galactitol 1-phosphate [cytosol] + Pyruvate [cytosol]

21. D-galacturonate transport via proton symport, reversible
   D-Galacturonate [extracellular space] + H+ [extracellular space] ⇌ D-Galacturonate [cytosol] + H+ [cytosol]
   Genes: WP_013407193.1

22. D-gluconate transport via proton symport, reversible
   D-Gluconate [extracellular space] + H+ [extracellular space] ⇌ D-Gluconate [cytosol] + H+ [cytosol]
   Genes: WP_013409983.1

23. D-glucuronate transport via proton symport, reversible
   D-Glucuronate [extracellular space] + H+ [extracellular space] ⇌ D-Glucuronate [cytosol] + H+ [cytosol]
   Genes: WP_013407193.1

24. Glucan transport via ATP transporter
   ATP [cytosol] + H2O [cytosol] + Beta-1,3/1,4-glucan (Barley, n=6, Glc beta1->3,4 Glc) [extracellular space] → ADP [cytosol] + H+ [cytosol] + Phosphate [cytosol] + Beta-1,3/1,4-glucan (Barley, n=6, Glc beta1->3,4 Glc) [cytosol]

25. Glucan transport via ATP transporter
   ATP [cytosol] + H2O [cytosol] + Beta-1,3/1,4-glucan (Barley, n=4, Glc beta1->3,4 Glc) [extracellular space] → ADP [cytosol] + H+ [cytosol] + Phosphate [cytosol] + Beta-1,3/1,4-glucan (Barley, n=4, Glc beta1->3,4 Glc) [cytosol]

26. L glutamate transport via proton symport  reversible
   L-Glutamate [extracellular space] + H+ [extracellular space] ⇌ L-Glutamate [cytosol] + H+ [cytosol]
   Genes: WP_013408709.1

27. Na+/glutamate symport
   L-Glutamate [extracellular space] + Sodium [extracellular space] → L-Glutamate [cytosol] + Sodium [cytosol]
   Genes: WP_013408709.1

28. Glycine betaine transport via proton symport, reversible
   Glycine betaine [extracellular space] + H+ [extracellular space] ⇌ Glycine betaine [cytosol] + H+ [cytosol]

29. Glycerol transport via uniport (facilitated diffusion)
   Glycerol [extracellular space] → Glycerol [cytosol]
   Genes: WP_013409656.1

30. Hexadecanoate transport via proton symport
   H+ [periplasm] + Hexadecanoate (n-C16:0) [periplasm] → H+ [cytosol] + Hexadecanoate (n-C16:0) [cytosol]
   Genes: WP_013407429.1

31. Isocitrate transport in via Mg complex
   H+ [extracellular space] + Magnesium [extracellular space] + Isocitrate [extracellular space] → H+ [cytosol] + Isocitrate [cytosol] + Magnesium [cytosol]
   Genes: WP_013407118.1

32. Laminoribiose transport via ABC-transporter
   ATP [cytosol] + H2O [cytosol] + Laminaribiose [extracellular space] → ADP [cytosol] + H+ [cytosol] + Phosphate [cytosol] + Laminaribiose [cytosol]

33. L malate reversible transport via proton symport
   H+ [extracellular space] + L-Malate [extracellular space] ⇌ H+ [cytosol] + L-Malate [cytosol]
   Genes: WP_013408596.1

34. Maltose transport via ABC system, EC 3.6.3.19
   ATP [cytosol] + H2O [cytosol] + Maltose [extracellular space] → ADP [cytosol] + H+ [cytosol] + Maltose [cytosol] + Phosphate [cytosol]

35. MALTHPabc
   ATP [cytosol] + H2O [cytosol] + Maltoheptaose [extracellular space] → ADP [cytosol] + H+ [cytosol] + Maltoheptaose [cytosol] + Phosphate [cytosol]

36. Magnesium transport in/out via permease (no H+)
   Magnesium [extracellular space] → Magnesium [cytosol]
   Genes: WP_013408092.1 or WP_013408183.1

37. Sodium proton antiporter (H:NA is 2)
   Sodium [cytosol] + 2 H+ [extracellular space] → 2 H+ [cytosol] + Sodium [extracellular space]
   Genes: WP_013408878.1

38. O-antigen unit (O5) translocase
   H+ [periplasm] + Undecaprenyl diphosphate galactose-rhamnose-mannose-abequose-acetyl [cytosol] → H+ [cytosol] + Undecaprenyl diphosphate galactose-rhamnose-mannose-abequose-acetyl [periplasm]

39. O-antigen unit (O5) translocase
   Undecaprenyl diphosphate galactose-rhamnose-mannose-abequose-acetyl [periplasm] → Undecaprenyl diphosphate galactose-rhamnose-mannose-abequose-acetyl [extracellular space]

40. Pdima translocase
   Phthiocerol dimycocerosate A (Mtb) [cytosol] → Phthiocerol dimycocerosate A (Mtb) [extracellular space]

41. Inorganic diphosphatase (sodium translocation)
   H2O [cytosol] + Sodium [cytosol] + Diphosphate [cytosol] → H+ [cytosol] + 2 Phosphate [cytosol] + Sodium [extracellular space]
   Genes: WP_013408360.1

42. Sulfate transport in via proton symport
   H+ [extracellular space] + Sulfate [extracellular space] → H+ [cytosol] + Sulfate [cytosol]
   Genes: WP_013408334.1

43. Sulfur diffusion
   Sulfur [extracellular space] ⇌ Sulfur [cytosol]
   Genes: none (spontaneous)

44. Thiamine transport via ABC system
   ATP [cytosol] + H2O [cytosol] + Thiamin [extracellular space] → ADP [cytosol] + H+ [cytosol] + Phosphate [cytosol] + Thiamin [cytosol]

45. Thymidine transport in via proton symport
   H+ [extracellular space] + Thymidine [extracellular space] → H+ [cytosol] + Thymidine [cytosol]
   Genes: WP_013409568.1

46. Urate permease
   H+ [extracellular space] + Urate [extracellular space] ⇌ H+ [cytosol] + Urate [cytosol]

47. Xylotriose ABC transport
   ATP [cytosol] + H2O [cytosol] + Xylotriose [extracellular space] → ADP [cytosol] + H+ [cytosol] + Phosphate [cytosol] + Xylotriose [cytosol]

48. Oligo-xylan ABC transport
   ATP [cytosol] + H2O [cytosol] + Xylan (4 backbone units, 1 glcur side chain) [extracellular space] → ADP [cytosol] + H+ [cytosol] + Phosphate [cytosol] + Xylan (4 backbone units, 1 glcur side chain) [cytosol]

49. Xylobiose ABC transport
   ATP [cytosol] + H2O [cytosol] + Xylobiose [extracellular space] → ADP [cytosol] + H+ [cytosol] + Phosphate [cytosol] + Xylobiose [cytosol]

50. Citrate transport in via Co complex
   Citrate [extracellular space] + Co2+ [extracellular space] + H+ [extracellular space] → Citrate [cytosol] + Co2+ [cytosol] + H+ [cytosol]
   Genes: WP_013407118.1

51. Cobalt (Co+2) transport via diffusion (extracellular to cytoplasm)
   Co2+ [cytosol] ⇌ Co2+ [extracellular space]
   Genes: WP_013408092.1